Pathway: Sphingolipid metabolism - Dietzia kunjamensis
KEGG pathway dkn00600
Organism: Dietzia kunjamensis (Prokaryotes > Bacteria > Actinomycetota > Dietzia)
Projected from a reference pathway through KEGG orthologs, so not all of it need apply to this organism.
Class: Metabolism > Lipid metabolism

Reactions
N-Acylsphingosine => Sphingosine. N-Acylsphingosine + H2O <=> Fatty acid + Sphingosine (R01494, EC 3.5.1.23). Catalysed by neutral ceramidase: NHB83_01200.
Sphingosine 1-phosphate => Ethanolamine phosphate. Sphingosine 1-phosphate <=> Ethanolamine phosphate + Hexadecenal (R06516, EC 4.1.2.27). Catalysed by sphinganine-1-phosphate aldolase: NHB83_07690.
Dihydroceramide => Sphinganine. Dihydroceramide + H2O <=> Fatty acid + Sphinganine (R06518, EC 3.5.1.23). Catalysed by neutral ceramidase: NHB83_01200.
Sphinganine 1-phosphate => Ethanolamine phosphate. Sphinganine 1-phosphate <=> Ethanolamine phosphate + Hexadecanal (R02464, EC 4.1.2.27). Catalysed by sphinganine-1-phosphate aldolase: NHB83_07690.
Phytoceramide => Phytosphingosine. Phytoceramide + H2O <=> Fatty acid + Phytosphingosine (R06528, EC 3.5.1.23). Catalysed by neutral ceramidase: NHB83_01200.
